L-phenylalanine biosynthesis in Iningainema tapete BLCC-T55

Class: Amino-acid biosynthesis. Proteins placed by automatic annotation (unreviewed entries).

Sub-pathway: phenylpyruvate from prephenate
Step 1 of 1: prephenate dehydratase (EC 4.2.1.51). Genes: pheA (ICL16_23370, A0A8J6XFP7)
  prephenate + H(+) = 3-phenylpyruvate + CO2 + H2O [RHEA:21648]
